Exchange/demand reaction in Bacteroides uniformis ERR2221138
Subsystem of AGORA2 Bacteroides uniformis ERR2221138, a genome-scale metabolic model of Bacteroides uniformis ERR2221138, version 2.01. It holds 179 reactions and 106 genes.

- ATP + H2O => ADP + H+ + phosphate in the cytosol. Demand for ATP, Cytosolic, no gene assigned. MetaNetX MNXR892.
- => DNA replication in the cytosol. DNA replication, encoded by unknown gene and ERR2221138.contigs.RAST.CDS.116 and unknown genes and ERR2221138.contigs.RAST.CDS.479 and ERR2221138.contigs.RAST.CDS.1743 and unknown gene and ERR2221138.contigs.RAST.CDS.631 and (ERR2221138.contigs.RAST.CDS.1221 or ERR2221138.contigs.RAST.CDS.3691 or ERR2221138.contigs.RAST.CDS.3 or ERR2221138.contigs.RAST.CDS.4) and ERR2221138.contigs.RAST.CDS.3113 and unknown gene and (ERR2221138.contigs.RAST.CDS.2378 or ERR2221138.contigs.RAST.CDS.2984 or ERR2221138.contigs.RAST.CDS.3910 or ERR2221138.contigs.RAST.CDS.1335 or ERR2221138.contigs.RAST.CDS.3623 or ERR2221138.contigs.RAST.CDS.3289 or ERR2221138.contigs.RAST.CDS.3439 or ERR2221138.contigs.RAST.CDS.4116) and ERR2221138.contigs.RAST.CDS.2223 and ERR2221138.contigs.RAST.CDS.1352 and unknown genes and ERR2221138.contigs.RAST.CDS.2284 and ERR2221138.contigs.RAST.CDS.1989 and ERR2221138.contigs.RAST.CDS.3457 and ERR2221138.contigs.RAST.CDS.2003 and ERR2221138.contigs.RAST.CDS.1885 and ERR2221138.contigs.RAST.CDS.3102 and ERR2221138.contigs.RAST.CDS.3108.
- => Protein biosynthesis in the cytosol. Protein biosynthesis, encoded by ERR2221138.contigs.RAST.CDS.3222 and unknown genes and ERR2221138.contigs.RAST.CDS.425 and ERR2221138.contigs.RAST.CDS.3384 and ERR2221138.contigs.RAST.CDS.423 and ERR2221138.contigs.RAST.CDS.2663 and ERR2221138.contigs.RAST.CDS.991 and unknown gene and ERR2221138.contigs.RAST.CDS.430 and ERR2221138.contigs.RAST.CDS.1195 and ERR2221138.contigs.RAST.CDS.3024 and ERR2221138.contigs.RAST.CDS.848 and ERR2221138.contigs.RAST.CDS.431 and ERR2221138.contigs.RAST.CDS.3333 and ERR2221138.contigs.RAST.CDS.444 and ERR2221138.contigs.RAST.CDS.1926 and ERR2221138.contigs.RAST.CDS.1688 and ERR2221138.contigs.RAST.CDS.3867 and ERR2221138.contigs.RAST.CDS.417 and ERR2221138.contigs.RAST.CDS.2139 and ERR2221138.contigs.RAST.CDS.992 and ERR2221138.contigs.RAST.CDS.3130 and ERR2221138.contigs.RAST.CDS.3189 and ERR2221138.contigs.RAST.CDS.415 and ERR2221138.contigs.RAST.CDS.1588 and ERR2221138.contigs.RAST.CDS.3220 and ERR2221138.contigs.RAST.CDS.443 and ERR2221138.contigs.RAST.CDS.3131 and ERR2221138.contigs.RAST.CDS.427 and ERR2221138.contigs.RAST.CDS.448 and ERR2221138.contigs.RAST.CDS.3386 and ERR2221138.contigs.RAST.CDS.416 and ERR2221138.contigs.RAST.CDS.436 and ERR2221138.contigs.RAST.CDS.422 and ERR2221138.contigs.RAST.CDS.3082 and ERR2221138.contigs.RAST.CDS.3221 and ERR2221138.contigs.RAST.CDS.461 and ERR2221138.contigs.RAST.CDS.437 and ERR2221138.contigs.RAST.CDS.412 and ERR2221138.contigs.RAST.CDS.435 and ERR2221138.contigs.RAST.CDS.2064 and ERR2221138.contigs.RAST.CDS.3209 and ERR2221138.contigs.RAST.CDS.1410 and ERR2221138.contigs.RAST.CDS.457 and ERR2221138.contigs.RAST.CDS.3484 and ERR2221138.contigs.RAST.CDS.433 and ERR2221138.contigs.RAST.CDS.449 and ERR2221138.contigs.RAST.CDS.426 and ERR2221138.contigs.RAST.CDS.421 and ERR2221138.contigs.RAST.CDS.1585 and ERR2221138.contigs.RAST.CDS.1954 and ERR2221138.contigs.RAST.CDS.432 and ERR2221138.contigs.RAST.CDS.2496 and ERR2221138.contigs.RAST.CDS.450 and ERR2221138.contigs.RAST.CDS.3217 and ERR2221138.contigs.RAST.CDS.299 and ERR2221138.contigs.RAST.CDS.424 and ERR2221138.contigs.RAST.CDS.1987 and unknown gene and ERR2221138.contigs.RAST.CDS.1586 and ERR2221138.contigs.RAST.CDS.440 and ERR2221138.contigs.RAST.CDS.441 and unknown gene and ERR2221138.contigs.RAST.CDS.414 and ERR2221138.contigs.RAST.CDS.765 and ERR2221138.contigs.RAST.CDS.428 and ERR2221138.contigs.RAST.CDS.3385 and unknown gene and ERR2221138.contigs.RAST.CDS.990 and ERR2221138.contigs.RAST.CDS.429 and ERR2221138.contigs.RAST.CDS.439 and ERR2221138.contigs.RAST.CDS.434 and ERR2221138.contigs.RAST.CDS.1769 and ERR2221138.contigs.RAST.CDS.4138 and ERR2221138.contigs.RAST.CDS.2283 and ERR2221138.contigs.RAST.CDS.438.
- => RNA transcription in the cytosol. RNA transcription, encoded by ERR2221138.contigs.RAST.CDS.2491 and ERR2221138.contigs.RAST.CDS.1766 and unknown gene and ERR2221138.contigs.RAST.CDS.446 and ERR2221138.contigs.RAST.CDS.3554 and ERR2221138.contigs.RAST.CDS.3107 and unknown gene and ERR2221138.contigs.RAST.CDS.447 and unknown genes and ERR2221138.contigs.RAST.CDS.2421 and ERR2221138.contigs.RAST.CDS.413 and ERR2221138.contigs.RAST.CDS.720.
Boundary reactions, cytosol, leaves the system: 4-Hydroxy-benzyl alcohol; 5-deoxyribose.
Boundary reactions, cytosol, both ways: 4,5-dihydroxy-2,3-pentanedione; Produced biomass.
Boundary reactions, extracellular space, both ways: 1,2-Diacyl-sn-glycerol (dioctadecanoyl, n-C18:0); meso-2,6-Diaminoheptanedioate; 4-Aminobutanoate; 4-Aminobenzoate; Tyr-194 of apo-glycogenin protein (primer for glycogen synthesis); Acetate; N-acetyl-D-galactosamine; N-acetyl-D-glucosamine; Adenine; Adenosine; Adenosylcobalamin; L-alanine; L-alanyl-L-aspartate; L-alanyl-L-glutamine; L-alanyl-L-glutamate; L-alanylglycine; L-alanyl-L-histidine; L-alanyl-L-leucine; L-alanyl-L-threonine; Amylopectin, 900 repeat units; L-arabinose; Larch arabinogalactan; Arabinotriose; L-arginine; L-asparagine; L-aspartate; Biotin; calcium(2+); Cob(I)alamin; Cob(II)alamin; Cadmium; cellobiose; L-cysteinylglycine; cholesterol; Citrate; Chloride; Carbon dioxide; Co2+; chromate; Cu2+; L-cysteine; Cytidine; 2-deoxyadenosine; Deoxycytidine; Dextran 40, 1,6-alpha-D-Glucan; Deoxyguanosine; Deoxyinosine; Deoxyuridine; Fe2+; Fe3+; Folate; Formate; D-Fructose; L-fucose; Fumarate; D-Galactose; Carob galactomannan; galactitol; D-Galacturonate; D-Glucosamine; D-glucose; Konjac glucomannan; D-glucuronate; L-glutamine; L-glutamate; Glycine; Glycyl-L-asparagine; Glycyl-L-aspartate; Glycerol; Gly-Cys; Glycyl-L-glutamine; Glycyl-L-glutamate; glycogen, structure 2 (glycogenin-1,6-{7[1,4-Glc], 4[1,4-Glc]}); glycogen, structure 4 (glycogenin-1,6-{2[1,4-Glc], [1,4-Glc]}); glycogen, structure 5 (glycogenin-2[1,4-Glc]); Glycylleucine; Glycyl-L-methionine; Glycylphenylalanine; Glycylproline; Glycyl-L-tyrosine; Guanosine; Guanine; proton; Hydrogen; Water; Hydrogen sulfide; Hg2+; L-histidine; Hypoxanthine; L-isoleucine; Indole; Inosine; Chicory inulin; Isobutyrate, 2-Methylpropanoate; Isocaproate; Isovalerate, 3-Methylbutanoate; potassium; Kestose (2 fru, 1 glc inulin-type fructo-oligosaccharide); Kestopentaose (4 fru, 1 glc inulin-type fructo-oligosaccharide); Kestotetraose (3 fru, 1 glc inulin-type fructo-oligosaccharide); D-lactate; L-lactate; Lactose; L-leucine; Lichenin from Icelandic moss; Laminaribiose; laminarin (n=30 repeat units, beta -1,3 glc); L-lysine; Maltose; maltotriose; D-Mannose; mannotriose (beta-1,4); Melibiose; methanol; L-methionine; L-methionyl-L-alanine; magnesium; Mn2+; Menaquinone 7; Menaquinone 8; Sodium; Nicotinate; Nicotinamide; Ammonium; Nitrate; O2; Ornithine; Orotate; phenylacetate; Lead; Pectic galactan (potato), gal: arab-L: rmn: galur = 78: 9: 4: 9 (www.megazyme.com). Assumed to consist of 100 sugars per macromo... <Preview truncated at 128 characters>; L-phenylalanine; Protoheme; hydrogenphosphate; (R)-Pantothenate; Propionate; Diphosphate; L-proline; D-Psicose; Putrescine; pullulan (n=1200 repeat units, alpha-1,4 and alph-1,6 bounds); Pyridoxamine; Pyridoxal; Pyridoxal 5-phosphate; Pyridoxine; Pyruvate; Raffinose; D-ribose; Riboflavin; L-Rhamnose.
Boundary reactions, extracellular space, both ways: L-serine; Siroheme; sulfate; Spermidine; Stachyose; Succinate; Sucrose; Thiamin; L-threonine; Thymidine; L-tryptophan; tetradecanoate (n-C14:0); L-tyrosine; uracil; Uridine; L-valine; Xanthine; aldehydo-D-xylose; Oat spelt xylan; Xyloglucan; Zinc.